Organism: Cerasicoccus arenae. Proteins placed by automatic annotation (unreviewed entries).

Sub-pathway: sn-glycerol 3-phosphate from glycerol
Step 1 of 1: glycerol kinase (EC 2.7.1.30). Genes: glpK (GCM10007047_09880, A0A8J3GDE4)
  glycerol + ATP = sn-glycerol 3-phosphate + ADP + H(+) [RHEA:21644]

Pathway: glycerol degradation via glycerol kinase pathway (polyol metabolism) in Cerasicoccus arenae.
